Pathway: Terpenoid backbone biosynthesis - Pseudosulfitobacter pseudonitzschiae
KEGG pathway spse00900
Organism: Pseudosulfitobacter pseudonitzschiae (Prokaryotes > Bacteria > Alphaproteobacteria > Pseudosulfitobacter)
Derived from the reference map by orthology, which does not show that the pathway is active here.
Class: Metabolism > Metabolism of terpenoids and polyketides

[C5 isoprenoid biosynthesis, non-mevalonate pathway (module M00096, partly present)]
1) D-Glyceraldehyde 3-phosphate + Pyruvate <=> 1-Deoxy-D-xylulose 5-phosphate. Pyruvate + D-Glyceraldehyde 3-phosphate <=> 1-Deoxy-D-xylulose 5-phosphate + CO2 (R05636, EC 2.2.1.7). Catalysed by 1-deoxy-D-xylulose-5-phosphate synthase: dxs (SULPSESMR1_03031).
2) 1-Deoxy-D-xylulose 5-phosphate => 2-C-Methyl-D-erythritol 4-phosphate. 2-C-Methyl-D-erythritol 4-phosphate + NADP+ <=> 1-Deoxy-D-xylulose 5-phosphate + NADPH + H+ (R05688, EC 1.1.1.267). Catalysed by 1-deoxy-D-xylulose-5-phosphate reductoisomerase: dxr (SULPSESMR1_01708).
3) 2-C-Methyl-D-erythritol 4-phosphate => 4-(Cytidine 5'-diphospho)-2-C-methyl-D-erythritol. 2-C-Methyl-D-erythritol 4-phosphate + CTP <=> 4-(Cytidine 5'-diphospho)-2-C-methyl-D-erythritol + Diphosphate (R05633, EC 2.7.7.60). Catalysed by 2-C-methyl-D-erythritol 4-phosphate cytidylyltransferase: ispD (SULPSESMR1_01634).
4) 4-(Cytidine 5'-diphospho)-2-C-methyl-D-erythritol => 2-Phospho-4-(cytidine 5'-diphospho)-2-C-methyl-D-erythritol. 4-(Cytidine 5'-diphospho)-2-C-methyl-D-erythritol + ATP <=> 2-Phospho-4-(cytidine 5'-diphospho)-2-C-methyl-D-erythritol + ADP (R05634, EC 2.7.1.148). Catalysed by 4-diphosphocytidyl-2-C-methyl-D-erythritol kinase: ispE (SULPSESMR1_02446).
5) 2-Phospho-4-(cytidine 5'-diphospho)-2-C-methyl-D-erythritol => 2-C-Methyl-D-erythritol 2,4-cyclodiphosphate. 2-Phospho-4-(cytidine 5'-diphospho)-2-C-methyl-D-erythritol <=> 2-C-Methyl-D-erythritol 2,4-cyclodiphosphate + CMP (R05637, EC 4.6.1.12). Catalysed by 2-C-methyl-D-erythritol 2,4-cyclodiphosphate synthase: ispF (SULPSESMR1_01635).
6) 2-C-Methyl-D-erythritol 2,4-cyclodiphosphate => 1-Hydroxy-2-methyl-2-butenyl 4-diphosphate. 2-C-Methyl-D-erythritol 2,4-cyclodiphosphate + 2 Reduced ferredoxin <=> 1-Hydroxy-2-methyl-2-butenyl 4-diphosphate + H2O + 2 Oxidized ferredoxin (R08689, EC 1.17.7.1). Catalysed by (E)-4-hydroxy-3-methylbut-2-enyl-diphosphate synthase: ispG (SULPSESMR1_01232). Alternatively: 1-Hydroxy-2-methyl-2-butenyl 4-diphosphate + H2O + Oxidized flavodoxin <=> 2-C-Methyl-D-erythritol 2,4-cyclodiphosphate + Reduced flavodoxin (R10859, EC 1.17.7.3). Catalysed by (E)-4-hydroxy-3-methylbut-2-enyl-diphosphate synthase: ispG.
7) 1-Hydroxy-2-methyl-2-butenyl 4-diphosphate => Isopentenyl diphosphate. 1-Hydroxy-2-methyl-2-butenyl 4-diphosphate + 2 Reduced ferredoxin + 2 H+ <=> Isopentenyl diphosphate + 2 Oxidized ferredoxin + H2O (R05884, EC 1.17.7.4). Catalysed by 4-hydroxy-3-methylbut-2-en-1-yl diphosphate reductase: ispH (SULPSESMR1_02677).
8) Isopentenyl diphosphate <=> Dimethylallyl diphosphate. Reaction R01123. No gene is listed for this step.

[C10-C20 isoprenoid biosynthesis, bacteria (module M00364, partly present)]
1) Dimethylallyl diphosphate + Isopentenyl diphosphate => Geranyl diphosphate. Dimethylallyl diphosphate + Isopentenyl diphosphate <=> Diphosphate + Geranyl diphosphate (R01658, EC 2.5.1.1). Catalysed by farnesyl diphosphate synthase: SULPSESMR1_03030.
2) Geranyl diphosphate + Isopentenyl diphosphate => trans,trans-Farnesyl diphosphate. Geranyl diphosphate + Isopentenyl diphosphate <=> Diphosphate + trans,trans-Farnesyl diphosphate (R02003, EC 2.5.1.10). Catalysed by farnesyl diphosphate synthase: SULPSESMR1_03030.
3) trans,trans-Farnesyl diphosphate + Isopentenyl diphosphate => Geranylgeranyl diphosphate. Reaction R02061. No gene is listed for this step.

[Further reactions]
- Acetyl-CoA <=> Acetoacetyl-CoA. 2 Acetyl-CoA <=> CoA + Acetoacetyl-CoA (R00238, EC 2.3.1.16, 2.3.1.9). Catalysed by acetyl-CoA C-acetyltransferase: paaJ (SULPSESMR1_00006), fadA (SULPSESMR1_02342), phbA (SULPSESMR1_02437), thlA (SULPSESMR1_02947), bktB (SULPSESMR1_03239), bktB (SULPSESMR1_04188), fadA (SULPSESMR1_01512).
- (S)-3-Hydroxy-3-methylglutaryl-CoA <=> (R)-Mevalonate. (R)-Mevalonate + CoA + 2 NAD+ <=> (S)-3-Hydroxy-3-methylglutaryl-CoA + 2 NADH + 2 H+ (R02081, EC 1.1.1.88). Catalysed by hydroxymethylglutaryl-CoA reductase: mvaA (SULPSESMR1_00707).
- 1-Hydroxy-2-methyl-2-butenyl 4-diphosphate => Dimethylallyl diphosphate. Dimethylallyl diphosphate + 2 Oxidized ferredoxin + H2O <=> 1-Hydroxy-2-methyl-2-butenyl 4-diphosphate + 2 Reduced ferredoxin + 2 H+ (R08210, EC 1.17.7.4). Catalysed by 4-hydroxy-3-methylbut-2-en-1-yl diphosphate reductase: ispH.
- trans,trans-Farnesyl diphosphate => di-trans,poly-cis-Undecaprenyl diphosphate. trans,trans-Farnesyl diphosphate + 8 Isopentenyl diphosphate <=> di-trans,poly-cis-Undecaprenyl diphosphate + 8 Diphosphate (R06447, EC 2.5.1.31). Catalysed by undecaprenyl diphosphate synthase: ispU (SULPSESMR1_01710).
- trans,trans-Farnesyl diphosphate => all-trans-Octaprenyl diphosphate. trans,trans-Farnesyl diphosphate + 5 Isopentenyl diphosphate <=> all-trans-Octaprenyl diphosphate + 5 Diphosphate (R09248, EC 2.5.1.90). Catalysed by octaprenyl-diphosphate synthase: ispB (SULPSESMR1_02445).
